Organism: Acaryochloris thomasi RCC1774. Proteins placed by automatic annotation (unreviewed entries).

Member: o-succinylbenzoate synthase (EC 4.2.1.113). Genes: menC (C1752_00953, A0A2W1JN62)
  (1R,6R)-6-hydroxy-2-succinyl-cyclohexa-2,4-diene-1-carboxylate = 2-succinylbenzoate + H2O [RHEA:10196]
Member: 2-succinyl-5-enolpyruvyl-6-hydroxy-3-cyclohexene-1-carboxylic-acid synthase (EC 2.2.1.9). Genes: menD (C1752_02361, A0A2W1JIQ0)
  isochorismate + 2-oxoglutarate + H(+) = 5-enolpyruvoyl-6-hydroxy-2-succinyl-cyclohex-3-ene-1-carboxylate + CO2 [RHEA:25593]
Member: 1,4-dihydroxy-2-naphthoyl-CoA hydrolase (EC 3.1.2.28). Genes: C1752_03713 (A0A2W1JFK4)
  1,4-dihydroxy-2-naphthoyl-CoA + H2O = 1,4-dihydroxy-2-naphthoate + CoA + H(+) [RHEA:26309]
Member: 1,4-dihydroxy-2-naphthoyl-CoA synthase (EC 4.1.3.36). Genes: menB_1 (C1752_06410, A0A2W1JBK4)
  2-succinylbenzoyl-CoA + H(+) = 1,4-dihydroxy-2-naphthoyl-CoA + H2O [RHEA:26562]
Member: demethylphylloquinol methyltransferase (EC 2.1.1.329). Genes: menG_5 (C1752_06663, A0A2W1JMK7)
  demethylphylloquinol + S-adenosyl-L-methionine = phylloquinol + S-adenosyl-L-homocysteine + H(+) [RHEA:40551]
Member: 2-carboxy-1,4-naphthoquinone phytyltransferase (EC 2.5.1.130). Genes: menA_1 (C1752_06664, A0A2W1JIN0)
  2-carboxy-1,4-naphthoquinone + phytyl diphosphate + H(+) = demethylphylloquinone + CO2 + diphosphate [RHEA:47740]

Pathway: phylloquinone biosynthesis (cofactor biosynthesis) in Acaryochloris thomasi RCC1774.
